Organism: Chara braunii
Source: MapMan bin assignment (PLAZA 5.0)

Genes assigned to this bin (1):
- CBR_g19107

MapMan bin: Lipid metabolism > glycerolipid biosynthesis > phosphatidylethanolamine > CDP-ethanolamine pathway > ethanolamine kinase
Identifier: 5.2.4.1.2
Parent bin: Lipid metabolism > glycerolipid biosynthesis > phosphatidylethanolamine > CDP-ethanolamine pathway
